Organism: Thermobifida cellulosilytica TB100. Proteins placed by automatic annotation (unreviewed entries).

Sub-pathway: ppGpp from GTP
Step 1 of 2: GTP diphosphokinase (EC 2.7.6.5). Genes: AC529_13775 (A0A147KFN0)
  GTP + ATP = guanosine 3'-diphosphate 5'-triphosphate + AMP [RHEA:22088]

Pathway: ppGpp biosynthesis (purine metabolism) in Thermobifida cellulosilytica TB100.
